Pathway: RNA degradation - Francisella frigiditurris
KEGG pathway frc03018
Organism: Francisella frigiditurris (Prokaryotes > Bacteria > other Gammaproteobacteria > Francisella)
Genes are placed on KEGG's reference pathway by orthology. The organism may not use every step.
Class: Genetic Information Processing > Folding, sorting and degradation

The correct processing, quality control and turnover of cellular RNA molecules are critical to many aspects in the expression of genetic information. In eukaryotes, two major pathways of mRNA decay exist and both pathways are initiated by poly(A) shortening of the mRNA. In the 5' to 3' pathway, this is followed by decapping which then permits the 5' to 3' exonucleolytic degradation of transcripts. In the 3' to 5' pathway, the exosome, a large multisubunit complex, plays a key role. The exosome exists in archaeal cells, too. In bacteria, endoribonuclease E, a key enzyme involved in RNA decay and processing, organizes a protein complex called degradosome. RNase E or R interacts with the phosphate-dependent exoribonuclease polynucleotide phosphorylase, DEAD-box helicases, and additional factors in the RNA-degrading complex.

## Genes
- KX01_683: NUDIX domain protein [K08311; EC 3.6.1.-]
- KX01_1085: ribonuclease, Rne/Rng family domain protein [K08300; EC 3.1.26.12]
- eno (KX01_1210): phosphopyruvate hydratase [K01689; EC 4.2.1.11]
- pnp (KX01_1277): polyribonucleotide nucleotidyltransferase [K00962; EC 2.7.7.8]
- KX01_1163: DEAD/DEAH box helicase family protein [K11927; EC 5.6.2.7]
- rnr (KX01_1785): ribonuclease R [K12573; EC 3.1.13.1]
- KX01_1096: DEAD/DEAH box helicase family protein [K05592; EC 5.6.2.7]
- KX01_1435: hypothetical protein [K05592; EC 5.6.2.7]
- rho (KX01_973): transcription termination factor Rho [K03628]
- dnaK (KX01_1607): chaperone protein DnaK [K04043]
- groL (KX01_58): chaperonin GroL [K04077; EC 5.6.1.7]
- hfq (KX01_1073): RNA chaperone Hfq [K03666]
- ppk2 (KX01_792): polyphosphate kinase 2 [K22468; EC 2.7.4.34]
